Chloroalkane and chloroalkene degradation - Clostridium taeniosporum
KEGG pathway ctae00625
Organism: Clostridium taeniosporum (Prokaryotes > Bacteria > Clostridia > Clostridium)
Derived from the reference map by orthology, which does not show that the pathway is active here.
Class: Metabolism > Xenobiotics biodegradation and metabolism

[Reactions]
- trans-3-Chloro-2-propene-1-ol => trans-3-Chloroallyl aldehyde. trans-3-Chloro-2-propene-1-ol + NAD+ <=> trans-3-Chloroallyl aldehyde + NADH + H+ (R05233, EC 1.1.1.1). Catalysed by acetaldehyde dehydrogenase / alcohol dehydrogenase: BGI42_08675.
- cis-3-Chloro-2-propene-1-ol => cis-3-Chloroallyl aldehyde. cis-3-Chloro-2-propene-1-ol + NAD+ <=> cis-3-Chloroallyl aldehyde + NADH + H+ (R05234, EC 1.1.1.1). Catalysed by acetaldehyde dehydrogenase / alcohol dehydrogenase: BGI42_08675.
